Amino acid metabolism > amino acid degradation > branched-chain amino acids > branched-chain alpha-keto acid dehydrogenase complex
Manihot esculenta, MapMan bin assignment (MapMan store resource 540)

Identifier: 4.6.7.2
Parent bin: Amino acid metabolism > amino acid degradation > branched-chain amino acids
Child terms with annotated genes: Amino acid metabolism > amino acid degradation > branched-chain amino acids > branched-chain alpha-keto acid dehydrogenase complex > E1 2-oxoisovalerate dehydrogenase subcomplex (3); Amino acid metabolism > amino acid degradation > branched-chain amino acids > branched-chain alpha-keto acid dehydrogenase complex > lipoamide acyltransferase component E2 (1); Amino acid metabolism > amino acid degradation > branched-chain amino acids > branched-chain alpha-keto acid dehydrogenase complex > dihydrolipoamide dehydrogenase component E3 (1)

Amino acid metabolism > amino acid degradation > branched-chain amino acids > branched-chain alpha-keto acid dehydrogenase complex > E1 2-oxoisovalerate dehydrogenase subcomplex (3):
- LOC110602490 (2-oxoisovalerate dehydrogenase subunit beta 1, mitochondrial)
- LOC110609693 (2-oxoisovalerate dehydrogenase subunit alpha 1, mitochondrial)
- LOC110628193 (2-oxoisovalerate dehydrogenase subunit alpha 2, mitochondrial)

Amino acid metabolism > amino acid degradation > branched-chain amino acids > branched-chain alpha-keto acid dehydrogenase complex > lipoamide acyltransferase component E2 (1):
LOC110612064

Amino acid metabolism > amino acid degradation > branched-chain amino acids > branched-chain alpha-keto acid dehydrogenase complex > dihydrolipoamide dehydrogenase component E3 (1):
- LOC110612238 (dihydrolipoyl dehydrogenase 1, mitochondrial)
